Glyoxylate and dicarboxylate metabolism in Plasmodium falciparum (isolate 3D7)
Subsystem of Path2Models BMID000000140319, a genome-scale metabolic model of Plasmodium falciparum (isolate 3D7). It holds 19 reactions and 17 genes.
The model assigns no subsystems; reactions are grouped by the KEGG pathway of their KEGG reaction, so a group may be only a fragment of its pathway. Arrows are two-way because the pipeline did not curate directions.

1. isocitrate hydro-lyase (cis-aconitate-forming) (MNXR30609_i), EC 4.2.1.3
   H2O + cis-aconitate(3-) <-> isocitrate(3-)  (intracellular)
   Genes: PF13_0229
   KEGG R01900

2. citrate hydro-lyase (cis-aconitate-forming) (MNXR443_i), EC 4.2.1.3, 4.2.1.4
   H2O + cis-aconitate(3-) <-> citrate  (intracellular)
   Genes: PF13_0229 or MetaCyc_PF13_0229_MONOMER
   KEGG R01325

3. acetyl-CoA:oxaloacetate C-acetyltransferase (thioester-hydrolysing) (MNXR1298_i), EC 2.3.3.1, 2.3.3.3, 4.1.3.7
   H2O + acetyl-CoA(4-) + oxaloacetate <-> H(+) + CoA + citrate  (intracellular)
   Genes: PF10_0218 or MetaCyc_PF10_0218_MONOMER
   KEGG R00351

4. Acetyl-CoA:acetyl-CoA C-acetyltransferase (MNXR341_i), EC 2.3.1.16, 2.3.1.9
   CoA + acetoacetyl-CoA(4-) <-> 2 acetyl-CoA(4-)  (intracellular)
   Genes: PF14_0484
   KEGG R00238

5. (3S)-3-carboxy-3-hydroxypropanoyl-CoA glyoxylate-lyase (acetyl-CoA-forming) (MNXR7109_i), EC 4.1.3.24
   acetyl-CoA(4-) + glyoxylate <-> (S)-malyl-CoA  (intracellular)
   KEGG R00473

6. (S)-Malate:CoA ligase (ADP-forming) (MNXR9750_i), EC 6.2.1.9
   CoA + ATP + (S)-malate <-> (S)-malyl-CoA + ADP + phosphate  (intracellular)
   Genes: MetaCyc_PF14_0295_MONOMER
   KEGG R01256

7. acetyl-CoA:glyoxylate C-acetyltransferase (thioester-hydrolysing, carboxymethyl-forming) (MNXR3388_i), EC 2.3.3.9, 4.1.3.2
   H2O + acetyl-CoA(4-) + glyoxylate <-> H(+) + CoA + (S)-malate  (intracellular)
   KEGG R00472

8. (S)-malate:NAD+ oxidoreductase (MNXR3464_i), EC 1.1.1.299, 1.1.1.37, 1.1.1.38
   H(+) + NADH(2-) + oxaloacetate <-> NAD(+) + (S)-malate  (intracellular)
   Genes: MetaCyc_PFF0895W_MONOMER
   KEGG R00342

9. glycine synthase (MNXR2758_i), EC 1.4.4.2, 1.8.1.4, 2.1.2.10
   glycine + (6S)-5,6,7,8-tetrahydrofolate + NAD(+) <-> NADH(2-) + CO(2) + NH4(+) + (6R)-5,10-methylenetetrahydrofolate  (intracellular)
   Genes: PF13_0345 or MetaCyc_PF11_0339_MONOMER
   KEGG R01221

10. Formate:ferricytochrome-b1 oxidoreductase (MNXR59452_i), EC 1.2.2.1
   H(+) + CO(2) + ferrocytochrome b1 <-> formate + ferricytochrome b1  (intracellular)
   KEGG R03146

11. N-Formyl-L-methionine amidohydrolase (MNXR7341_i), EC 3.5.1.31
   H2O + N-formyl-L-methioninate <-> formate + L-methionine zwitterion  (intracellular)
   Genes: PFI0380c or MetaCyc_PFI0380C_MONOMER
   KEGG R00653

12. 10-Formyltetrahydrofolate amidohydrolase (MNXR2317_i), EC 3.5.1.10
   H2O + 10-formyltetrahydrofolate(2-) <-> H(+) + formate + (6S)-5,6,7,8-tetrahydrofolate  (intracellular)
   KEGG R00944

13. 5,10-Methylenetetrahydrofolate:glycine hydroxymethyltransferase (MNXR2619_i), EC 2.1.2.1
   (6R)-5,10-methylenetetrahydrofolate + H2O + glycine <-> L-serine + (6S)-5,6,7,8-tetrahydrofolate  (intracellular)
   Genes: PFL1720w or PF13_0345 or MetaCyc_PF14_0534_MONOMER or MetaCyc_PFL1720W_MONOMER
   KEGG R00945

14. L-Serine:glyoxylate aminotransferase (MNXR5465_i), EC 2.6.1.45
   L-serine + glyoxylate <-> glycine + 3-hydroxypyruvate  (intracellular)
   Genes: PFL1720w
   KEGG R00588

15. D-Glycerate:NADP+ 2-oxidoreductase (MNXR3016_i), EC 1.1.1.79, 1.1.1.81, 1.1.1.92
   H(+) + 3-hydroxypyruvate + NADPH <-> D-glycerate + NADP(+)  (intracellular)
   KEGG R01392

16. L-Glutamate:ammonia ligase (ADP-forming) (MNXR32767_i), EC 6.3.1.2
   H(+) + L-glutamine zwitterion + ADP + phosphate <-> NH4(+) + ATP + L-glutamate  (intracellular)
   Genes: PFI1110w or MetaCyc_PFI1110W_MONOMER
   KEGG R00253

17. L-glutamate:ferredoxin oxidoreductase (transaminating) (MNXR35431_i), EC 1.4.7.1
   2 H(+) + 2 reduced ferredoxin + 2-oxoglutarate + L-glutamine zwitterion <-> 2 oxidized ferredoxin + 2 L-glutamate  (intracellular)
   KEGG R00021

18. (3R)-3-Hydroxybutanoyl-CoA hydro-lyase (MNXR154_i), EC 1.1.1.36, 4.2.1.55
   H2O + crotonoyl-CoA(4-) <-> (R)-3-hydroxybutanoyl-CoA(4-)  (intracellular)
   Genes: MetaCyc_PFL1940W_MONOMER
   KEGG R03027

19. hydrogen-peroxide:hydrogen-peroxide oxidoreductase (MNXR1045_i), EC 1.11.1.21, 1.11.1.6
   2 H2O + dioxygen <-> 2 hydrogen peroxide  (intracellular)
   KEGG R00009